One subsystem of AGORA2 Paeniclostridium sordellii R15892, a genome-scale metabolic model of Paeniclostridium sordellii R15892, version 2.01: 9 reactions and 10 genes.
Reactions are grouped by the subsystem they have in other AGORA2 strains.

1. NAD Kinase, EC 2.7.1.23
   ATP + NAD+ -> ADP + H+ + NADP+  (cytoplasm)
   Genes: Paeniclostridium_sordellii_R15892__.RAST.CDS.1914

2. NAD kinase (dTTP), EC 2.7.1.23
   dTTP + NAD+ -> dTDP + H+ + NADP+  (cytoplasm)
   Genes: Paeniclostridium_sordellii_R15892__.RAST.CDS.1914

3. Purine-Nucleoside Phosphorylase, EC 2.4.2.-, 2.4.2.1
   phosphate + N-Ribosylnicotinamide <-> H+ + Nicotinamide + alpha-D-Ribose 1-phosphate  (cytoplasm)
   Genes: Paeniclostridium_sordellii_R15892__.RAST.CDS.453 or Paeniclostridium_sordellii_R15892__.RAST.CDS.645 or Paeniclostridium_sordellii_R15892__.RAST.CDS.2198 or Paeniclostridium_sordellii_R15892__.RAST.CDS.1584

4. nicotinamidase, EC 3.5.1.19
   H2O + Nicotinamide -> Nicotinate + Ammonium  (cytoplasm)
   Genes: Paeniclostridium_sordellii_R15892__.RAST.CDS.2557

5. NAPRTase, EC 2.4.2.11
   H+ + Nicotinate + 5-Phospho-alpha-D-ribose 1-diphosphate -> Nicotinate D-ribonucleotide + Diphosphate  (cytoplasm)
   Genes: Paeniclostridium_sordellii_R15892__.RAST.CDS.3351

6. Nicotinate-Nucleotide Adenylyltransferase, EC 2.7.7.1, 2.7.7.18
   ATP + H+ + Nicotinate D-ribonucleotide -> Deamino-NAD+ + Diphosphate  (cytoplasm)
   Genes: Paeniclostridium_sordellii_R15892__.RAST.CDS.1845

7. NAD synthase (nh3), EC 6.3.1.5, 6.3.5.1
   ATP + Deamino-NAD+ + Ammonium -> AMP + H+ + NAD+ + Diphosphate  (cytoplasm)
   Genes: Paeniclostridium_sordellii_R15892__.RAST.CDS.3011

8. Nicotinate-nucleotide dimethylbenzimidazole phosphoribosyltransferase, EC 2.4.2.21
   5,6-Dimethylbenzimidazole + Nicotinate D-ribonucleotide -> N1-(5-Phospho-alpha-D-ribosyl)-5,6-dimethylbenzimidazole + H+ + Nicotinate  (cytoplasm)
   Genes: Paeniclostridium_sordellii_R15892__.RAST.CDS.1950

9. nucleotide phosphatase, EC 2.4.2.1
   H+ + Nicotinate + alpha-D-Ribose 1-phosphate <-> Nicotinate D-ribonucleoside + phosphate  (cytoplasm)
   Genes: Paeniclostridium_sordellii_R15892__.RAST.CDS.453 or Paeniclostridium_sordellii_R15892__.RAST.CDS.2198 or Paeniclostridium_sordellii_R15892__.RAST.CDS.1584 or Paeniclostridium_sordellii_R15892__.RAST.CDS.645

Subsystem: NAD metabolism